Heme O biosynthesis in Streptomyces nitrosporeus

Class: Porphyrin-containing compound metabolism. Proteins placed by automatic annotation (unreviewed entries).

Sub-pathway: heme O from protoheme
Step 1 of 1: heme o synthase (EC 2.5.1.141). Genes: ctaB (CP967_26500, A0A5J6FP90)
  heme b + (2E,6E)-farnesyl diphosphate + H2O = Fe(II)-heme o + diphosphate [RHEA:28070]
